Molybdopterin biosynthesis in Cyanidiococcus yangmingshanensis

Class: Cofactor biosynthesis. Proteins placed by automatic annotation (unreviewed entries).

Member: molybdopterin molybdotransferase (EC 2.10.1.1); molybdopterin adenylyltransferase (EC 2.7.7.75). Genes: F1559_002577 (A0A7J7ID49)
  adenylyl-molybdopterin + molybdate = Mo-molybdopterin + AMP + H(+) [RHEA:35047]
  molybdopterin + ATP + H(+) = adenylyl-molybdopterin + diphosphate [RHEA:31331]
Member: GTP 3',8-cyclase (EC 4.1.99.22). Genes: MOCS1 (F1559_000417, A0A7J7IE81)
  GTP + AH2 + S-adenosyl-L-methionine = (8S)-3',8-cyclo-7,8-dihydroguanosine 5'-triphosphate + 5'-deoxyadenosine + L-methionine + A + H(+) [RHEA:49576]
Other members. Genes: F1559_001986 (A0A7J7IHX7)
